7,8-dihydroneopterin triphosphate biosynthesis in Caenorhabditis nigoni

Class: Cofactor biosynthesis. Proteins placed by automatic annotation (unreviewed entries).

Sub-pathway: 7,8-dihydroneopterin triphosphate from GTP
Step 1 of 1: GTP cyclohydrolase I (EC 3.5.4.16). Genes: Cni-cat-4 (B9Z55_019425, A0A2G5TJ58)
  GTP + H2O = 7,8-dihydroneopterin 3'-triphosphate + formate + H(+) [RHEA:17473]
